Glycine, serine and threonine metabolism - Streptomyces vinaceus
KEGG pathway svn00260
Organism: Streptomyces vinaceus (Prokaryotes > Bacteria > Actinomycetota > Streptomyces)
Derived from the reference map by orthology, which does not show that the pathway is active here.
Class: Metabolism > Amino acid metabolism

## Threonine biosynthesis, aspartate => homoserine => threonine (module M00018, complete in this genome)
(1) L-Aspartate => 4-Phospho-L-aspartate. ATP + L-Aspartate <=> ADP + 4-Phospho-L-aspartate (R00480, EC 2.7.2.4). Catalysed by aspartate kinase: CP980_15910.
(2) 4-Phospho-L-aspartate => L-Aspartate 4-semialdehyde. L-Aspartate 4-semialdehyde + Orthophosphate + NADP+ <=> 4-Phospho-L-aspartate + NADPH + H+ (R02291, EC 1.2.1.11). Catalysed by aspartate-semialdehyde dehydrogenase: CP980_15905, CP980_22000.
(3) L-Aspartate 4-semialdehyde <=> L-Homoserine. L-Homoserine + NAD+ <=> L-Aspartate 4-semialdehyde + NADH + H+ (R01773, EC 1.1.1.3). Catalysed by homoserine dehydrogenase: CP980_10735. Alternatively: L-Homoserine + NADP+ <=> L-Aspartate 4-semialdehyde + NADPH + H+ (R01775, EC 1.1.1.3). Catalysed by homoserine dehydrogenase: CP980_10735.
(4) L-Homoserine => O-Phospho-L-homoserine. ATP + L-Homoserine <=> ADP + O-Phospho-L-homoserine (R01771, EC 2.7.1.39). Catalysed by homoserine kinase: CP980_10725.
(5) O-Phospho-L-homoserine => L-Threonine. O-Phospho-L-homoserine + H2O <=> L-Threonine + Orthophosphate (R01466, EC 4.2.3.1). Catalysed by threonine synthase: CP980_10730, CP980_12185, CP980_18670.

## Serine biosynthesis, glycerate-3P => serine (module M00020, complete in this genome)
(1) 3-Phospho-D-glycerate <=> 3-Phosphonooxypyruvate. 3-Phospho-D-glycerate + NAD+ <=> 3-Phosphonooxypyruvate + NADH + H+ (R01513, EC 1.1.1.95). Catalysed by D-3-phosphoglycerate dehydrogenase / 2-oxoglutarate reductase: CP980_09905.
(2) 3-Phosphonooxypyruvate <=> O-Phospho-L-serine. O-Phospho-L-serine + 2-Oxoglutarate <=> 3-Phosphonooxypyruvate + L-Glutamate (R04173, EC 2.6.1.52). Catalysed by phosphoserine aminotransferase: serC (CP980_18970).
(3) O-Phospho-L-serine => L-Serine. O-Phospho-L-serine + H2O <=> L-Serine + Orthophosphate (R00582, EC 3.1.3.3). Catalysed by phosphoserine phosphatase: CP980_17120, serB (CP980_25745).

## Glycine cleavage system (module M00621, complete in this genome)
(1) Glycine + Lipoylprotein <=> [Protein]-S8-aminomethyldihydrolipoyllysine + CO2 (R03425, EC 1.4.4.2). Catalysed by glycine cleavage system P protein (glycine dehydrogenase): gcvP (CP980_28105).
(2) [Protein]-S8-aminomethyldihydrolipoyllysine + Tetrahydrofolate <=> Dihydrolipoylprotein + 5,10-Methylenetetrahydrofolate + Ammonia (R04125, EC 2.1.2.10). Catalysed by glycine cleavage system T protein (aminomethyltransferase): gcvT (CP980_10120).
(3) Dihydrolipoylprotein => Lipoylprotein. Dihydrolipoylprotein + NAD+ <=> Lipoylprotein + NADH + H+ (R03815, EC 1.8.1.4). Catalysed by dihydrolipoyl dehydrogenase: lpdA (CP980_23935).
(4) From the substrate of step 2: Glycine + Tetrahydrofolate => Ammonia + 5,10-Methylenetetrahydrofolate. Glycine + Tetrahydrofolate + NAD+ <=> 5,10-Methylenetetrahydrofolate + Ammonia + CO2 + NADH + H+ (R01221, EC 1.4.1.27). Catalysed by glycine cleavage system P protein (glycine dehydrogenase): gcvP; dihydrolipoyl dehydrogenase: lpdA; glycine cleavage system T protein (aminomethyltransferase): gcvT; glycine cleavage system H protein: gcvH (CP980_10125).

## Cysteine biosynthesis, homocysteine + serine => cysteine (module M00338, complete in this genome)
(1) L-Serine + L-Homocysteine => L-Cystathionine. L-Serine + L-Homocysteine <=> L-Cystathionine + H2O (R01290, EC 4.2.1.22). Catalysed by cystathionine beta-synthase: CP980_20345.
(2) L-Cystathionine <=> L-Cysteine. L-Cystathionine + H2O <=> L-Cysteine + Ammonia + 2-Oxobutanoate (R01001, EC 4.4.1.1). Catalysed by cystathionine gamma-lyase: CP980_17140.

## Further reactions
L-Aspartate 4-semialdehyde => L-2,4-Diaminobutanoate. L-Glutamate + L-Aspartate 4-semialdehyde <=> 2-Oxoglutarate + L-2,4-Diaminobutanoate (R06977, EC 2.6.1.76). Catalysed by diaminobutyrate-2-oxoglutarate transaminase: CP980_08625, CP980_17940.
Glycine <=> L-Serine. 5,10-Methylenetetrahydrofolate + Glycine + H2O <=> Tetrahydrofolate + L-Serine (R00945, EC 2.1.2.1). Catalysed by glycine hydroxymethyltransferase: CP980_10130, CP980_10685, CP980_13240.
L-Serine => Pyruvate. L-Serine <=> Pyruvate + Ammonia (R00220, EC 4.3.1.17, 4.3.1.19). Catalysed by L-serine dehydratase: CP980_10135; threonine dehydratase: CP980_05465, CP980_12730.
Betaine aldehyde => Betaine. Betaine aldehyde + NAD+ + H2O <=> Betaine + NADH + 2 H+ (R02565, EC 1.2.1.8). Catalysed by betaine-aldehyde dehydrogenase: CP980_09165, CP980_09220, CP980_28865, CP980_32170.
Betaine aldehyde => Betaine. Betaine aldehyde + NADP+ + H2O <=> Betaine + NADPH + 2 H+ (R02566, EC 1.2.1.8). Catalysed by betaine-aldehyde dehydrogenase: CP980_09165, CP980_09220, CP980_28865, CP980_32170.
L-2,4-Diaminobutanoate => 1,3-Diaminopropane. L-2,4-Diaminobutanoate <=> 1,3-Diaminopropane + CO2 (R07650, EC 4.1.1.86). Catalysed by L-2,4-diaminobutyrate decarboxylase: CP980_24910.
L-Threonine <=> Glycine. L-Threonine <=> Glycine + Acetaldehyde (R00751, EC 4.1.2.48). Catalysed by threonine aldolase: CP980_29295.
Glycine <=> L-2-Amino-3-oxobutanoic acid. Acetyl-CoA + Glycine <=> CoA + L-2-Amino-3-oxobutanoic acid (R00371, EC 2.3.1.29). Catalysed by glycine C-acetyltransferase: CP980_29730.
Aminoacetone => Methylglyoxal. Aminoacetone + H2O + Oxygen <=> Methylglyoxal + Ammonia + Hydrogen peroxide (R02529, EC 1.4.3.4). Catalysed by monoamine oxidase: CP980_34645.
Glycine <=> L-Allothreonine. L-Allothreonine <=> Glycine + Acetaldehyde (R06171, EC 4.1.2.48). Catalysed by threonine aldolase: CP980_29295.
L-Threonine => 2-Oxobutanoate. L-Threonine <=> 2-Oxobutanoate + Ammonia (R00996, EC 4.3.1.19). Catalysed by threonine dehydratase: CP980_05465, CP980_12730.
L-Threonine => L-2-Amino-3-oxobutanoic acid. L-Threonine + NAD+ <=> L-2-Amino-3-oxobutanoic acid + NADH + H+ (R01465, EC 1.1.1.103). Catalysed by threonine 3-dehydrogenase: CP980_29725.
L-Serine => L-Cysteine. L-Serine + Hydrogen sulfide <=> L-Cysteine + H2O (R00891, EC 4.2.1.22). Catalysed by cystathionine beta-synthase: CP980_20345.
L-Serine => Phosphatidylserine. CDP-diacylglycerol + L-Serine <=> CMP + Phosphatidylserine (R01800, EC 2.7.8.8). Catalysed by CDP-diacylglycerol---serine O-phosphatidyltransferase: pssA (CP980_06510).
L-Serine => L-Tryptophan. L-Serine + Indoleglycerol phosphate <=> L-Tryptophan + D-Glyceraldehyde 3-phosphate + H2O (R02722, EC 4.2.1.20). Catalysed by tryptophan synthase alpha chain: CP980_24680; tryptophan synthase beta chain: trpB (CP980_24675).
D-Glycerate => 2-Phospho-D-glycerate. D-Glycerate + ATP <=> 2-Phospho-D-glycerate + ADP (R08572, EC 2.7.1.165). Catalysed by glycerate 2-kinase: CP980_06540.
2-Phospho-D-glycerate <=> 3-Phospho-D-glycerate (R01518, EC 5.4.2.11). Catalysed by 2,3-bisphosphoglycerate-dependent phosphoglycerate mutase: CP980_18445.

## Modules complete in this genome
Serine biosynthesis, glycerate-3P => serine (M00020)
Cysteine biosynthesis, homocysteine + serine => cysteine (M00338)
Threonine biosynthesis, aspartate => homoserine => threonine (M00018)
Glycine cleavage system (M00621)
